EMBL GEMs Cylindrospermopsis raciborskii CS 505 CS505: Aromatic Compounds Degradation, B Ketoadipate pathway
Organism: Cylindrospermopsis raciborskii CS 505 CS505
5 reactions and 1 gene.
The model file names no subsystems; reactions are grouped by the subsystem or pathway that their identifiers have in BiGG, VMH, KEGG or MetaCyc, so a group may be only a fragment of its pathway.

1. Dehydroshikimate dehydratase, EC 4.2.1.118
   3-Dehydroshikimate -> H2O + 3,4-Dihydroxybenzoate  (cytosol)

2. Protocatechuate 3 4 dioxygenase, EC 1.13.11.3
   O2 + 3,4-Dihydroxybenzoate -> 2 H+ + Cis,cis-Butadiene-1,2,4-tricarboxylate  (cytosol)

3. MUCCY kt, EC 5.5.1.2
   H+ + Cis,cis-Butadiene-1,2,4-tricarboxylate -> 4-Carboxymuconolactone  (cytosol)

4. 4CMLCL kt, EC 4.1.1.44
   H+ + 4-Carboxymuconolactone -> CO2 + 5-Oxo-4,5-dihydrofuran-2-acetate  (cytosol)

5. 3-oxoadipate enol-lactone hydrolase, EC 3.1.1.24
   H2O + 5-Oxo-4,5-dihydrofuran-2-acetate -> H+ + 3-Oxoadipate  (cytosol)
   Genes: WP_006275694.1